Entner-Doudoroff pathway in Roseicitreum antarcticum ZS2-28

Genome GCF_014681765.1 (Alphaproteobacteria); 1 of 1 orthologous groups present.

- Eda, 2-keto-3-deoxy-6-phosphogluconate aldolase (COG0800; EC 4.1.2.14): H9529_RS03815 (WP_092889663.1, 213 aa), H9529_RS19065 (WP_092889020.1, 203 aa)
  2-dehydro-3-deoxy-6-phospho-D-gluconate = D-glyceraldehyde 3-phosphate + pyruvate
